Organism: Rattus norvegicus

Receptors in cell-cell communication lists:
- Axl: listed by ConnectomeDB2025; inferred from the human pair; PMID 27775700
- Egfr: listed by ConnectomeDB2025; inferred from the human pair; PMID 10348342, 10788520, 11228164, 12093292, 12297050, 12620237, 15620700, 16274239, 6289330, 9837959
- Erbb2 (Receptor tyrosine-protein kinase erbB-2): listed by ConnectomeDB2025; inferred from the human pair; PMID 12093292
- Erbb3 (Receptor tyrosine-protein kinase erbB-3): listed by ConnectomeDB2025; inferred from the human pair; PMID 12093292
- Erbb4 (Receptor tyrosine-protein kinase erbB-4): listed by ConnectomeDB2025; inferred from the human pair; PMID 9305636
- Nrp1 (Neuropilin-1): listed by ConnectomeDB2025; inferred from the human pair; PMID 24556756

Ligand: Egf
Protein name: Pro-epidermal growth factor